Molybdopterin biosynthesis in Bradyrhizobium erythrophlei

Class: Cofactor biosynthesis. Proteins placed by automatic annotation (unreviewed entries).

Member: molybdopterin synthase (EC 2.8.1.12). Genes: SAMN05444170_1309 (A0A1M7TC09)
  2 [molybdopterin-synthase sulfur-carrier protein]-C-terminal-Gly-aminoethanethioate + cyclic pyranopterin phosphate + H2O = molybdopterin + 2 [molybdopterin-synthase sulfur-carrier protein]-C-terminal Gly-Gly + 2 H(+) [RHEA:26333]
Member: molybdopterin molybdotransferase (EC 2.10.1.1). Genes: SAMN05444170_6537 (A0A1M7USX7), SAMN05444170_7048 (A0A1M7UVW3), SAMN05444170_7054 (A0A1M7UVX4), SAMN05444170_7047 (A0A1M7UW57)
  adenylyl-molybdopterin + molybdate = Mo-molybdopterin + AMP + H(+) [RHEA:35047]
Member: GTP 3',8-cyclase (EC 4.1.99.22). Genes: moaA (SAMN05444170_0116, A0A1M7SSJ6), moaA (SAMN05444170_5988, A0A1M7UNY1)
  GTP + AH2 + S-adenosyl-L-methionine = (8S)-3',8-cyclo-7,8-dihydroguanosine 5'-triphosphate + 5'-deoxyadenosine + L-methionine + A + H(+) [RHEA:49576]
Member: cyclic pyranopterin monophosphate synthase (EC 4.6.1.17). Genes: moaC (SAMN05444170_6544, A0A1M7UT18)
  (8S)-3',8-cyclo-7,8-dihydroguanosine 5'-triphosphate = cyclic pyranopterin phosphate + diphosphate [RHEA:49580]
Other members. Genes: SAMN05444170_1060 (A0A1M7T7P9)
